Selenocompound metabolism - Dyella kyungheensis
KEGG pathway dky00450
Organism: Dyella kyungheensis (Prokaryotes > Bacteria > other Gammaproteobacteria > Dyella)
Projected from a reference pathway through KEGG orthologs, so not all of it need apply to this organism.
Only part of this genome's gene assignments is listed here.
Class: Metabolism > Metabolism of other amino acids

Reactions:
- Hydrogen selenide => Selenophosphoric acid. ATP + Hydrogen selenide + H2O <=> AMP + Selenophosphoric acid + Orthophosphate (R03595, EC 2.7.9.3). Catalysed by selenide, water dikinase: selD (ACN9MB_06965).
- L-Seryl-tRNA(Sec) + Selenophosphoric acid => L-Selenocysteinyl-tRNA(Sec). L-Seryl-tRNA(Sec) + Selenophosphoric acid <=> L-Selenocysteinyl-tRNA(Sec) + Orthophosphate (R08219, EC 2.9.1.1). Catalysed by L-seryl-tRNA(Ser) seleniumtransferase: selA (ACN9MB_06950).
- Selenate => Adenylyl selenate. ATP + Selenate <=> Diphosphate + Adenylyl selenate (R04929, EC 2.7.7.4). Catalysed by bifunctional enzyme CysN/CysC: cysN (ACN9MB_04315); sulfate adenylyltransferase subunit 2: cysD (ACN9MB_04310).
- L-Selenocysteine => L-Selenocystathionine. O-Phosphorylhomoserine + L-Selenocysteine <=> L-Selenocystathionine + Orthophosphate (R04944, EC 2.5.1.48). Catalysed by cystathionine gamma-synthase: metB (ACN9MB_04485).
- Selenohomocysteine => L-Selenomethionine. Selenohomocysteine + 5-Methyltetrahydropteroyltri-L-glutamate <=> L-Selenomethionine + Tetrahydropteroyltri-L-glutamate (R09365, EC 2.1.1.13). Catalysed by 5-methyltetrahydrofolate--homocysteine methyltransferase: metH (ACN9MB_07050).
- L-Selenocysteine => L-Selenocystathionine. O-Succinyl-L-homoserine + L-Selenocysteine <=> L-Selenocystathionine + Succinate (R04946, EC 2.5.1.48). Catalysed by cystathionine gamma-synthase: metB.
